Organism: Caproicibacter fermentans 7D4C2, genome GCF_014303955.1 (Clostridia); 5 of 12 orthologous groups of one pathway present.

- MenH, 2-succinyl-6-hydroxy-2,4-cyclohexadiene-1-carboxylate synthase (COG0596; EC 4.2.99.20): HCR03_RS03050 (WP_156991442.1, 269 aa), HCR03_RS10945 (WP_187034229.1, 321 aa), HCR03_RS11980 (WP_187034385.1, 259 aa), HCR03_RS18135 (WP_187035783.1, 271 aa), HCR03_RS18200 (WP_156991187.1, 98 aa)
- MenE/FadK, O-succinylbenzoic acid-CoA ligase (COG0318; EC 6.2.1.26): HCR03_RS20030 (WP_187036703.1, 373 aa), HCR03_RS20035 (WP_187036705.1, 180 aa)
- FadM, 1,4-dihydroxy-2-naphthoyl-CoA hydrolase (COG0824; EC 3.1.2.28): HCR03_RS15250 (WP_228725212.1, 152 aa)
- MenA, 1,4-dihydroxy-2-naphthoate polyprenyltransferase (COG1575; EC 2.5.1.74): HCR03_RS16770 (WP_187035536.1, 315 aa)
- MtnN, Futalosine hydrolase (COG0775; EC 3.2.2.26): HCR03_RS17375 (WP_066646458.1, 230 aa)
Not found in this genome: MenF (COG1169), MenD (COG1165), MenC (COG1441), MenB (COG0447), MqnA (COG1427), Add (COG1816), MqnD (COG2107)

Pathway or system: Menaquinone biosynthesis.
